Organism: Ulvibacterium marinum. Proteins placed by automatic annotation (unreviewed entries).

Member: glutathione gamma-glutamate hydrolase (EC 3.4.19.13); gamma-glutamyltransferase (EC 2.3.2.2). Genes: ggt (D7Z94_09995, A0A3B0C6I2)
  glutathione + H2O = L-cysteinylglycine + L-glutamate [RHEA:28807]
  an S-substituted glutathione + H2O = an S-substituted L-cysteinylglycine + L-glutamate [RHEA:59468]
  an N-terminal (5-L-glutamyl)-[peptide] + an alpha-amino acid = 5-L-glutamyl amino acid + an N-terminal L-alpha-aminoacyl-[peptide] [RHEA:23904]
Member: glutathione gamma-glutamate hydrolase (EC 3.4.19.13); gamma-glutamyltransferase (EC 2.3.2.2). Genes: ggt (D7Z94_01985, A0A3B0CAS8)
  an S-substituted glutathione + H2O = an S-substituted L-cysteinylglycine + L-glutamate [RHEA:59468]
  an N-terminal (5-L-glutamyl)-[peptide] + an alpha-amino acid = 5-L-glutamyl amino acid + an N-terminal L-alpha-aminoacyl-[peptide] [RHEA:23904]
  glutathione + H2O = L-cysteinylglycine + L-glutamate [RHEA:28807]
Member: glutathione gamma-glutamate hydrolase (EC 3.4.19.13); gamma-glutamyltransferase (EC 2.3.2.2). Genes: ggt (D7Z94_13135, A0A3B0C3H8)
  an S-substituted glutathione + H2O = an S-substituted L-cysteinylglycine + L-glutamate [RHEA:59468]
  glutathione + H2O = L-cysteinylglycine + L-glutamate [RHEA:28807]
  an N-terminal (5-L-glutamyl)-[peptide] + an alpha-amino acid = 5-L-glutamyl amino acid + an N-terminal L-alpha-aminoacyl-[peptide] [RHEA:23904]

Pathway: glutathione metabolism (sulfur metabolism) in Ulvibacterium marinum.
